A KEGG organism pathway
Organism: Tremella mesenterica (Eukaryotes > Fungi > Basidiomycetes > Tremellomycetes)
The steps and any description are KEGG's general ones. This genome's genes are matched to them by orthology.

## Reaction sequence 1 (genes listed for only part of it)
(1) (6Z,9Z,12Z,15Z,18Z,21Z)-Tetracosahexaenoyl-CoA => (2E,6Z,9Z,12Z,15Z,18Z,21Z)-Tetracosaheptaenoyl-CoA. (6Z,9Z,12Z,15Z,18Z,21Z)-Tetracosahexaenoyl-CoA + Oxygen <=> (2E,6Z,9Z,12Z,15Z,18Z,21Z)-Tetracosaheptaenoyl-CoA + Hydrogen peroxide (R07934, EC 1.3.3.6). Catalysed by acyl-CoA oxidase: TREMEDRAFT_70504.
(2) (2E,6Z,9Z,12Z,15Z,18Z,21Z)-Tetracosaheptaenoyl-CoA => (3R,6Z,9Z,12Z,15Z,18Z,21Z)-3-Hydroxytetracosahexaenoyl-CoA. Reaction R07935. No gene is listed for this step.
(3) (3R,6Z,9Z,12Z,15Z,18Z,21Z)-3-Hydroxytetracosahexaenoyl-CoA => (6Z,9Z,12Z,15Z,18Z,21Z)-3-Oxotetracosahexaenoyl-CoA. Reaction R07936. No gene is listed for this step.
(4) (6Z,9Z,12Z,15Z,18Z,21Z)-3-Oxotetracosahexaenoyl-CoA => (4Z,7Z,10Z,13Z,16Z,19Z)-Docosahexaenoyl-CoA. (4Z,7Z,10Z,13Z,16Z,19Z)-Docosahexaenoyl-CoA + Acetyl-CoA <=> CoA + (6Z,9Z,12Z,15Z,18Z,21Z)-3-Oxotetracosahexaenoyl-CoA (R07937, EC 2.3.1.16). Catalysed by acetyl-CoA acyltransferase 1: TREMEDRAFT_24802.
(5) New starting compound: (6Z,9Z,12Z,15Z,18Z)-Tetracosapentaenoyl-CoA => (2E,6Z,9Z,12Z,15Z,18Z)-Tetracosahexaenoyl-CoA. (6Z,9Z,12Z,15Z,18Z)-Tetracosapentaenoyl-CoA + Oxygen <=> (2E,6Z,9Z,12Z,15Z,18Z)-Tetracosahexaenoyl-CoA + Hydrogen peroxide (R07950, EC 1.3.3.6). Catalysed by acyl-CoA oxidase: TREMEDRAFT_70504.
(6) (2E,6Z,9Z,12Z,15Z,18Z)-Tetracosahexaenoyl-CoA => (3R,6Z,9Z,12Z,15Z,18Z)-3-Hydroxytetracosapentaenoyl-CoA. Reaction R07951. No gene is listed for this step.
(7) (3R,6Z,9Z,12Z,15Z,18Z)-3-Hydroxytetracosapentaenoyl-CoA => (6Z,9Z,12Z,15Z,18Z)-3-Oxotetracosapentaenoyl-CoA. Reaction R07952. No gene is listed for this step.
(8) (6Z,9Z,12Z,15Z,18Z)-3-Oxotetracosapentaenoyl-CoA => (4Z,7Z,10Z,13Z,16Z)-Docosapentaenoyl-CoA. (4Z,7Z,10Z,13Z,16Z)-Docosapentaenoyl-CoA + Acetyl-CoA <=> CoA + (6Z,9Z,12Z,15Z,18Z)-3-Oxotetracosapentaenoyl-CoA (R07953, EC 2.3.1.16). Catalysed by acetyl-CoA acyltransferase 1: TREMEDRAFT_24802.

## Further reactions
- 3-Oxostearoyl-CoA + NADPH + H+ => NADP+ + 3-Hydroxyoctadecanoyl-CoA. 3-Oxostearoyl-CoA + NADPH + H+ <=> 3-Hydroxyoctadecanoyl-CoA + NADP+ (R07759, EC 1.1.1.330). Catalysed by 17beta-estradiol 17-dehydrogenase / very-long-chain 3-oxoacyl-CoA reductase: TREMEDRAFT_40144.
- 3-Hydroxyoctadecanoyl-CoA => (2E)-Octadecenoyl-CoA. 3-Hydroxyoctadecanoyl-CoA <=> (2E)-Octadecenoyl-CoA + H2O (R07760, EC 4.2.1.134). Catalysed by very-long-chain (3R)-3-hydroxyacyl-CoA dehydratase: TREMEDRAFT_25191.
- NADPH + H+ + (2E)-Octadecenoyl-CoA => Stearoyl-CoA. (2E)-Octadecenoyl-CoA + NADPH + H+ <=> Stearoyl-CoA + NADP+ (R07761, EC 1.3.1.93). Catalysed by very-long-chain enoyl-CoA reductase: TREMEDRAFT_71207.
- Stearoyl-CoA => Oleoyl-CoA. Stearoyl-CoA + 2 Ferrocytochrome b5 + Oxygen + 2 H+ <=> Oleoyl-CoA + 2 Ferricytochrome b5 + 2 H2O (R02222, EC 1.14.19.1). Catalysed by stearoyl-CoA desaturase (Delta-9 desaturase): TREMEDRAFT_37642, TREMEDRAFT_62131.
- Links Oleoyl-CoA and Linoleoyl-CoA. Oleoyl-CoA + 2 Ferrocytochrome b5 + Oxygen + 2 H+ <=> Linoleoyl-CoA + 2 Ferricytochrome b5 + 2 H2O (R11043, EC 1.14.19.6). Catalysed by omega-6 fatty acid desaturase / acyl-lipid omega-6 desaturase (Delta-12 desaturase): TREMEDRAFT_45585.
- Palmitoyl-CoA => Palmitoleoyl-CoA. Palmitoyl-CoA + 2 Ferrocytochrome b5 + Oxygen + 2 H+ <=> Palmitoleoyl-CoA + 2 Ferricytochrome b5 + 2 H2O (R12173, EC 1.14.19.1). Catalysed by stearoyl-CoA desaturase (Delta-9 desaturase): TREMEDRAFT_37642, TREMEDRAFT_62131.

This pathway is Biosynthesis of unsaturated fatty acids - Tremella mesenterica.
KEGG pathway tms01040
Class: Metabolism > Lipid metabolism
